Organism: Pseudobutyrivibrio ruminis. Proteins placed by automatic annotation (unreviewed entries).

Sub-pathway: N(1)-(5-phospho-D-ribosyl)glycinamide from 5-phospho-alpha-D-ribose 1-diphosphate
Step 1 of 2: amidophosphoribosyltransferase (EC 2.4.2.14). Genes: purF (SAMN02910377_01472, A0A1H7IU67), purF (CSX00_13280, A0A2G3E784)
  5-phospho-beta-D-ribosylamine + L-glutamate + diphosphate = 5-phospho-alpha-D-ribose 1-diphosphate + L-glutamine + H2O [RHEA:14905]
Step 2 of 2: phosphoribosylamine--glycine ligase (EC 6.3.4.13). Genes: purD (SAMN02910377_01221, A0A1H7I0F3), purD (CSX00_11125, A0A2G3E7X8)
  5-phospho-beta-D-ribosylamine + glycine + ATP = N(1)-(5-phospho-beta-D-ribosyl)glycinamide + ADP + phosphate + H(+) [RHEA:17453]

Sub-pathway: N(2)-formyl-N(1)-(5-phospho-D-ribosyl)glycinamide from N(1)-(5-phospho-D-ribosyl)glycinamide (10-formyl THF route)
Step 1 of 1: phosphoribosylglycinamide formyltransferase 1 (EC 2.1.2.2). Genes: purN (SAMN02910377_01220, A0A1H7I0N4), purN (CSX00_11130, A0A2G3E893)
  N(1)-(5-phospho-beta-D-ribosyl)glycinamide + (6R)-10-formyltetrahydrofolate = N(2)-formyl-N(1)-(5-phospho-beta-D-ribosyl)glycinamide + (6S)-5,6,7,8-tetrahydrofolate + H(+) [RHEA:15053]

Sub-pathway: 5-amino-1-(5-phospho-D-ribosyl)imidazole from N(2)-formyl-N(1)-(5-phospho-D-ribosyl)glycinamide
Step 2 of 2: phosphoribosylformylglycinamidine cyclo-ligase (EC 6.3.3.1). Genes: purM (SAMN02910377_01219, A0A1H7I099), purM (CSX00_11135, A0A2G3E8J0)
  2-formamido-N(1)-(5-O-phospho-beta-D-ribosyl)acetamidine + ATP = 5-amino-1-(5-phospho-beta-D-ribosyl)imidazole + ADP + phosphate + H(+) [RHEA:23032]

Sub-pathway: 5-amino-1-(5-phospho-D-ribosyl)imidazole-4-carboxylate from 5-amino-1-(5-phospho-D-ribosyl)imidazole (N5-CAIR route)
Step 2 of 2: 5-(carboxyamino)imidazole ribonucleotide mutase (EC 5.4.99.18). Genes: purE (SAMN02910377_01218, A0A1H7I5Q7), purE (CSX00_11140, A0A2G3E7Z0)
  5-carboxyamino-1-(5-phospho-D-ribosyl)imidazole + H(+) = 5-amino-1-(5-phospho-D-ribosyl)imidazole-4-carboxylate [RHEA:13193]

Sub-pathway: 5-amino-1-(5-phospho-D-ribosyl)imidazole-4-carboxamide from 5-amino-1-(5-phospho-D-ribosyl)imidazole-4-carboxylate
Step 1 of 2: phosphoribosylaminoimidazolesuccinocarboxamide synthase (EC 6.3.2.6). Genes: purC (SAMN02910377_01473, A0A1H7IU98), purC (CSX00_13275, A0A2G3DUK9)
  5-amino-1-(5-phospho-D-ribosyl)imidazole-4-carboxylate + L-aspartate + ATP = (2S)-2-[5-amino-1-(5-phospho-beta-D-ribosyl)imidazole-4-carboxamido]succinate + ADP + phosphate + 2 H(+) [RHEA:22628]
Step 2 of 2: adenylosuccinate lyase (EC 4.3.2.2). Genes: SAMN02910377_01471 (A0A1H7IYR0)
  N(6)-(1,2-dicarboxyethyl)-AMP = fumarate + AMP [RHEA:16853]
  (2S)-2-[5-amino-1-(5-phospho-beta-D-ribosyl)imidazole-4-carboxamido]succinate = 5-amino-1-(5-phospho-beta-D-ribosyl)imidazole-4-carboxamide + fumarate [RHEA:23920]
Step 2 of 2: adenylosuccinate lyase (EC 4.3.2.2). Genes: CSX00_13285 (A0A2G3E774)
  (2S)-2-[5-amino-1-(5-phospho-beta-D-ribosyl)imidazole-4-carboxamido]succinate = 5-amino-1-(5-phospho-beta-D-ribosyl)imidazole-4-carboxamide + fumarate [RHEA:23920]
  N(6)-(1,2-dicarboxyethyl)-AMP = fumarate + AMP [RHEA:16853]

Pathway: IMP biosynthesis via de novo pathway (purine metabolism) in Pseudobutyrivibrio ruminis.
